Organism: Phyllostachys edulis
Source: MapMan bin assignment (PLAZA 5.0)

Genes assigned to this bin (2):
- PH02Gene05089
- PH02Gene14673

MapMan bin: Vesicle trafficking > post-Golgi trafficking > vesicle tethering > TRAPP-II complex-specific components > component TRAPPC2L
Identifier: 22.3.4.6.3
Parent bin: Vesicle trafficking > post-Golgi trafficking > vesicle tethering > TRAPP-II complex-specific components
